Pathway: Melanogenesis - Phaethon lepturus (White-tailed tropicbird)
KEGG pathway plet04916
Organism: Phaethon lepturus (White-tailed tropicbird) (Eukaryotes > Animals > Birds > other Neoaves)
Derived from the reference map by orthology, which does not show that the pathway is active here.
Class: Organismal Systems > Endocrine system

Interactions and regulation (reference wiring, genes placed by orthology)
- WNT4 group (WNT4, WNT8B, WNT8A, WNT11, WNT16, 104618526 [WNT3], 104622903 [WNT3], 104621647 [WNT4], 104626350 [WNT5], 104622731 [WNT5], 104625273 [WNT7], 104627843 [WNT7], 104618185 [WNT9], 104620996 [WNT11]) activates FZD3 group (FZD3, FZD4, FZD6, FZD7, FZD10, 104622303 [FZD2], 104619812 [FZD5_8], 104627225 [FZD1_7], 104619608 [FZD9_10]) by phosphorylation.
- FZD3 group activates 104626594 [GNAO]/104625284 [GNAQ]/104621898 [GNAQ] by phosphorylation.
- 104626594 [GNAO]/104625284 [GNAQ]/104621898 [GNAQ] activates DVL1/104620682 [DVL] by phosphorylation.
- DVL1/104620682 [DVL] inhibits GSK3B.
- GSK3B inhibits CTNNB1 by phosphorylation.
- CTNNB1 activates TCF7L2/LEF1.
- TCF7L2/LEF1 induces expression of MITF.
- 104618045 [PKA] activates the complex of CREBBP/EP300 + CREB1 group (CREB1, CREB3L2, CREB3L1, 104628382 [CREB3]) by phosphorylation.
- The complex of CREBBP/EP300 + CREB1 group induces expression of MITF.
- KITLG activates KIT.
- KIT activates HRAS/NRAS/104615251 [KRAS].
- HRAS/NRAS/104615251 [KRAS] activates RAF1.
- RAF1 activates MAP2K2/104615077 [MAP2K1] by phosphorylation.
- MAP2K2/104615077 [MAP2K1] activates MAPK1 by phosphorylation.
- MAPK1 activates MITF by phosphorylation.
- MITF induces expression of TYR, TYRP1 and DCT.
- 104628719 [EDN1] activates EDNRB/104627803 [EDNRB].
- EDNRB/104627803 [EDNRB] activates 104626594 [GNAO]/104614911 [GNAI]/104622035 [GNAI].
- 104626594 [GNAO]/104614911 [GNAI]/104622035 [GNAI] activates PLCB4/PLCB1/PLCB2.
- PLCB4/PLCB1/PLCB2 is linked to CALML4 group (CALML4, CALM2, 104615665 [CALM], 104622393 [CALM]) via Calcium cation.
- PLCB4/PLCB1/PLCB2 is linked to 104621330 [PRKCA] via Diacylglycerol.
- CALML4 group activates CAMK2D/104622703 [CAMK2]/104628598 [CAMK2].
- 104621330 [PRKCA] acts indirectly on 104618045 [PKA].

Genes
- 104617889: adenylate cyclase type 2-like [K08042; EC 4.6.1.1]
- ADCY5 (104625212): adenylate cyclase type 5 [K08045; EC 4.6.1.1]
- ADCY7 (104617349): adenylate cyclase type 7 [K08047; EC 4.6.1.1]
- ADCY8 (104619139): adenylate cyclase type 8 [K08048; EC 4.6.1.1]
- ADCY9 (104620463): LOW QUALITY PROTEIN: adenylate cyclase type 9 [K08049; EC 4.6.1.1]
- 104618045: cAMP-dependent protein kinase catalytic subunit beta [K04345; EC 2.7.11.11]
- CREB1 (104625251): cyclic AMP-responsive element-binding protein 1 isoform X1 [K05870]
- CREB3L2 (104623874): cyclic AMP-responsive element-binding protein 3-like protein 2 [K09048]
- 104628382: LOW QUALITY PROTEIN: cyclic AMP-responsive element-binding protein 3-like [K09048]
- CREB3L1 (104622756): cyclic AMP-responsive element-binding protein 3-like protein 1 [K09048]
- CREBBP (104628234): CREB-binding protein [K04498; EC 2.3.1.48]
- EP300 (104613944): histone acetyltransferase p300 [K04498; EC 2.3.1.48]
- MITF (104619885): microphthalmia-associated transcription factor isoform X1 [K09455]
- 104618526: protein Wnt-3a [K00312]
- 104622903: proto-oncogene Wnt-3 [K00312]
- WNT4 (104618011): protein Wnt-4 [K00408]
- 104621647: protein Wnt-4-like [K00408]
- 104626350: protein Wnt-5a [K00444]
- 104622731: LOW QUALITY PROTEIN: protein Wnt-5b-like [K00444]
- 104625273: protein Wnt-7a-like [K00572]
- 104627843: protein Wnt-7b [K00572]
- WNT8B (104615160): protein Wnt-8b [K00714]
- WNT8A (104624079): protein Wnt-8a [K00714]
- 104618185: protein Wnt-9b-like [K01064]
- 104620996: protein Wnt-11b-like [K01384]
- WNT11 (104622688): protein Wnt-11 [K01384]
- WNT16 (104622893): protein Wnt-16 [K01558]
- 104627225: frizzled-1 [K02432]
- FZD7 (104619289): frizzled-7 [K02432]
- 104622303: frizzled-2 [K02235]
- FZD3 (104620180): frizzled-3 [K02329]
- FZD4 (104625348): frizzled-4 [K02354]
- 104619812: frizzled-5-like [K02375]
- FZD6 (104625472): LOW QUALITY PROTEIN: frizzled-6 [K02376]
- FZD10 (104617117): frizzled-10 [K02842]
- 104619608: frizzled-9 [K02842]
- 104626594: guanine nucleotide-binding protein G(o) subunit alpha-like [K04534]
- 104625284: LOW QUALITY PROTEIN: guanine nucleotide-binding protein G(q) subunit alpha-like [K04634]
- 104621898: guanine nucleotide-binding protein G(q) subunit alpha [K04634]
- 104620682: LOW QUALITY PROTEIN: segment polarity protein dishevelled homolog DVL-3-like [K02353]
- DVL1 (104628158): segment polarity protein dishevelled homolog DVL-1 [K02353]
- GSK3B (104624869): glycogen synthase kinase-3 beta [K03083; EC 2.7.11.26]
- CTNNB1 (104624391): catenin beta-1 [K02105]
- TCF7L2 (104620802): transcription factor 7-like 2 [K04491]
- LEF1 (104622331): lymphoid enhancer-binding factor 1 [K04492]
- KITLG (104619899): kit ligand [K05461]
- KIT (104617186): mast/stem cell growth factor receptor Kit [K05091; EC 2.7.10.1]
- HRAS (104623545): GTPase HRas [K02833]
- 104615251: GTPase KRas [K07827]
- NRAS (104617220): GTPase NRas [K07828]
- RAF1 (104627321): RAF proto-oncogene serine/threonine-protein kinase isoform X1 [K04366; EC 2.7.11.1]
- 104615077: dual specificity mitogen-activated protein kinase kinase 1 [K04368; EC 2.7.12.2]
- MAP2K2 (104625875): dual specificity mitogen-activated protein kinase kinase 2 [K04369; EC 2.7.12.2]
- MAPK1 (104626425): mitogen-activated protein kinase 1 [K04371; EC 2.7.11.24]
- TYR (104627842): tyrosinase [K00505; EC 1.14.18.1]
- TYRP1 (104615552): 5,6-dihydroxyindole-2-carboxylic acid oxidase [K00506; EC 1.14.18.-]
- DCT (104618978): L-dopachrome tautomerase [K01827; EC 5.3.3.12]
- 104628719: endothelin-1-like [K16366]
- EDNRB (104626634): endothelin B receptor [K04198]
- 104627803: endothelin B receptor-like [K04198]
- 104614911: guanine nucleotide-binding protein G(i) subunit alpha-1 [K04630]
- 104622035: guanine nucleotide-binding protein G(k) subunit alpha [K04630]
- PLCB4 (104617236): 1-phosphatidylinositol 4,5-bisphosphate phosphodiesterase beta-4 isoform X1 [K05858; EC 3.1.4.11]
- PLCB1 (104622838): 1-phosphatidylinositol 4,5-bisphosphate phosphodiesterase beta-1 [K05858; EC 3.1.4.11]
- PLCB2 (104628734): 1-phosphatidylinositol 4,5-bisphosphate phosphodiesterase beta-2 [K05858; EC 3.1.4.11]
- CALML4 (104613993): calmodulin-like protein 4 [K02183]
- CALM2 (104626389): calmodulin [K02183]
- 104615665: LOW QUALITY PROTEIN: calmodulin-A-like [K02183]
- 104622393: LOW QUALITY PROTEIN: calmodulin, striated muscle-like [K02183]
- CAMK2D (104624036): calcium/calmodulin-dependent protein kinase type II subunit delta [K04515; EC 2.7.11.17]
- 104622703: calcium/calmodulin-dependent protein kinase type II subunit alpha [K04515; EC 2.7.11.17]
- 104628598: calcium/calmodulin-dependent protein kinase type II subunit gamma [K04515; EC 2.7.11.17]
- 104621330: protein kinase C alpha type [K02677; EC 2.7.11.13]
